stearate biosynthesis I (animals and fungi) in Hypericibacter adhaerens
Subsystem of Hypericibacter-adhaerens (paromita98/RECONSTRUCTION-OF-GENOME-SCALE-METABOLIC-MODEL), a genome-scale metabolic model of Hypericibacter adhaerens. It holds 47 reactions and 1 gene.

- ATP + CoA + Butyrate -> PPi + H+ + AMP + Butyryl-CoA in the cytosol. Butanoate:CoA ligase (AMP-forming) (EC 6.2.1.3), encoded by NZ_CP042582_1_3287269_3285674. KEGG R01176; MetaNetX MNXR106852.
- ATP + CoA + fa1 -> PPi + AMP + fa1coa in the cytosol. FACOAL140(ISO) (EC 6.2.1.3), encoded by NZ_CP042582_1_3287269_3285674.
- ATP + CoA + fa4 -> PPi + AMP + fa4coa in the cytosol. FACOAL150(anteiso) (EC 6.2.1.3), encoded by NZ_CP042582_1_3287269_3285674.
- ATP + CoA + fa3 -> PPi + AMP + fa3coa in the cytosol. FACOAL150(ISO) (EC 6.2.1.3), encoded by NZ_CP042582_1_3287269_3285674.
- ATP + CoA + fa6 -> PPi + AMP + fa6coa in the cytosol. FACOAL160(ISO) (EC 6.2.1.3), encoded by NZ_CP042582_1_3287269_3285674.
- ATP + CoA + fa12 -> PPi + AMP + fa12coa in the cytosol. FACOAL170(anteiso) (EC 6.2.1.3), encoded by NZ_CP042582_1_3287269_3285674.
- ATP + CoA + fa11 -> PPi + AMP + fa11coa in the cytosol. FACOAL170(ISO) (EC 6.2.1.3), encoded by NZ_CP042582_1_3287269_3285674.
- ATP [cytosol] + CoA [cytosol] + H+ [extracellular space] + Decanoate [extracellular space] -> PPi [cytosol] + 2 H+ [cytosol] + AMP [cytosol] + Decanoyl-CoA [cytosol]. fatty-acid-CoA ligase (decanoate transport via vectoral Co-A coupling) (EC 6.2.1.3), encoded by NZ_CP042582_1_3287269_3285674.
- H2O + Decanoyl-CoA -> H+ + CoA + Decanoate in the cytosol. decanoyl-CoA hydrolase (EC 3.1.2.2), no gene assigned. MetaNetX MNXR122908.
- ATP + CoA + Decanoate -> PPi + H+ + AMP + Decanoyl-CoA in the cytosol. fatty-acid--CoA ligase (decanoate), peroxisomal (EC 6.2.1.3), encoded by NZ_CP042582_1_3287269_3285674. MetaNetX MNXR118203.
- ATP [cytosol] + CoA [cytosol] + H+ [extracellular space] + ddca [extracellular space] -> PPi [cytosol] + 2 H+ [cytosol] + AMP [cytosol] + Lauroyl-CoA [cytosol]. fatty-acid-CoA ligase (dodecanoate transport via vectoral Co-A coupling) (EC 6.2.1.3), encoded by NZ_CP042582_1_3287269_3285674.
- H2O + Lauroyl-CoA -> H+ + CoA + ddca in the cytosol. lauroyl-CoA hydrolase (EC 3.1.2.2), no gene assigned. MetaNetX MNXR122907.
- ATP + CoA + ddca -> PPi + H+ + AMP + Lauroyl-CoA in the cytosol. acyl-coenzyme A ligase (EC 6.2.1.3), encoded by NZ_CP042582_1_3287269_3285674. MetaNetX MNXR120051.
- ATP [cytosol] + CoA [cytosol] + H+ [extracellular space] + Myristic acid [extracellular space] -> PPi [cytosol] + 2 H+ [cytosol] + AMP [cytosol] + Myristoyl-CoA [cytosol]. fatty-acid-CoA ligase (tetradecanoate transport via vectoral Co-A coupling) (EC 6.2.1.3), encoded by NZ_CP042582_1_3287269_3285674.
- H2O + Myristoyl-CoA -> H+ + CoA + Myristic acid in the cytosol. myristoyl-CoA hydrolase (EC 3.1.2.2), no gene assigned. MetaNetX MNXR122906.
- ATP + CoA + Myristic acid -> PPi + H+ + AMP + Myristoyl-CoA in the cytosol. acyl-coenzyme A ligase (EC 6.2.1.3), encoded by NZ_CP042582_1_3287269_3285674.
- ATP [cytosol] + CoA [cytosol] + H+ [extracellular space] + tetradecenoate [extracellular space] -> PPi [cytosol] + H+ [cytosol] + AMP [cytosol] + Tetradecenoyl-CoA [cytosol]. fatty-acid-CoA ligase (tetradecenoate transport via vectoral Co-A coupling) (EC 6.2.1.3), encoded by NZ_CP042582_1_3287269_3285674.
- ATP [cytosol] + CoA [cytosol] + H+ [extracellular space] + Palmitate [extracellular space] -> PPi [cytosol] + 2 H+ [cytosol] + AMP [cytosol] + Palmitoyl-CoA [cytosol]. fatty-acid-CoA ligase (hexadecanoate transport via vectoral Co-A coupling) (EC 6.2.1.3), encoded by NZ_CP042582_1_3287269_3285674.
- H2O + Palmitoyl-CoA -> H+ + CoA + Palmitate in the cytosol. Palmitoyl-CoA hydrolase (EC 3.1.2.2), no gene assigned. KEGG R01274; MetaNetX MNXR99131.
- ATP + CoA + Palmitate -> PPi + H+ + AMP + Palmitoyl-CoA in the cytosol. Palmitate:CoA ligase (AMP-forming) (EC 6.2.1.3), encoded by NZ_CP042582_1_3287269_3285674. KEGG R01280; MetaNetX MNXR99153.
- ATP [cytosol] + CoA [cytosol] + H+ [extracellular space] + hexadecenoate [extracellular space] -> PPi [cytosol] + H+ [cytosol] + AMP [cytosol] + Hexadecenoyl-CoA [cytosol]. fatty-acid-CoA ligase (hexadecenoate transport via vectoral Co-A coupling) (EC 6.2.1.3), encoded by NZ_CP042582_1_3287269_3285674.
- ATP [cytosol] + CoA [cytosol] + H+ [extracellular space] + ocdca [extracellular space] -> PPi [cytosol] + 2 H+ [cytosol] + AMP [cytosol] + strcoa [cytosol]. fatty-acid-CoA ligase (octadecanoate transport via vectoral Co-A coupling) (EC 6.2.1.3), encoded by NZ_CP042582_1_3287269_3285674.
- H2O + strcoa -> H+ + CoA + ocdca in the cytosol. Stearoyl-CoA hydrolase (EC 3.1.2.2), no gene assigned. KEGG R08174; MetaNetX MNXR99133.
- ATP + CoA + ocdca -> PPi + H+ + AMP + strcoa in the cytosol. acyl-coenzyme A ligase (EC 6.2.1.3), encoded by NZ_CP042582_1_3287269_3285674. MetaNetX MNXR99164.
- ATP [cytosol] + CoA [cytosol] + H+ [extracellular space] + octadecenoate [extracellular space] -> PPi [cytosol] + H+ [cytosol] + AMP [cytosol] + Octadecenoyl-CoA [cytosol]. fatty-acid-CoA ligase (octadecenoate transport via vectoral Co-A coupling) (EC 6.2.1.3), encoded by NZ_CP042582_1_3287269_3285674.
- ATP [cytosol] + CoA [cytosol] + H+ [extracellular space] + Hexanoate [extracellular space] -> PPi [cytosol] + 2 H+ [cytosol] + AMP [cytosol] + Hexanoyl-CoA [cytosol]. fatty-acid-CoA ligase (hexanoate transport via vectoral Co-A coupling) (EC 6.2.1.3), encoded by NZ_CP042582_1_3287269_3285674.
- ATP [cytosol] + CoA [cytosol] + H+ [extracellular space] + octanoate [extracellular space] -> PPi [cytosol] + 2 H+ [cytosol] + AMP [cytosol] + Octanoyl-CoA [cytosol]. fatty-acid-CoA ligase (octanoate transport via vectoral Co-A coupling) (EC 6.2.1.3), encoded by NZ_CP042582_1_3287269_3285674.
- ATP + CoA + octanoate -> PPi + H+ + AMP + Octanoyl-CoA in the cytosol. octanoyl-CoA ligase (EC 6.2.1.3), encoded by NZ_CP042582_1_3287269_3285674. MetaNetX MNXR99205.
- ATP + CoA + octadecynoate -> PPi + AMP + Octadecynoyl-CoA in the cytosol. fatty-acid--CoA ligase (octadecynoate) (EC 6.2.1.3), encoded by NZ_CP042582_1_3287269_3285674.
- ATP + CoA + Fatty acid (Iso-C16:1) <-> PPi + H+ + AMP + Iso-C16:1 CoA in the cytosol. fatty-acid--CoA ligase (Iso-C16:1) (EC 6.2.1.3), encoded by NZ_CP042582_1_3287269_3285674.
- ATP + CoA + Fatty acid (Anteiso-C17:1) <-> PPi + H+ + AMP + Anteiso-C17:1 CoA in the cytosol. fatty-acid--CoA ligase (anteiso-C17:1) (EC 6.2.1.3), encoded by NZ_CP042582_1_3287269_3285674.
- ATP + CoA + Fatty acid (Iso-C17:1) <-> PPi + H+ + AMP + Iso-C17:1 CoA in the cytosol. fatty-acid--CoA ligase (Iso-C17:1) (EC 6.2.1.3), encoded by NZ_CP042582_1_3287269_3285674.
- ATP + CoA + fa1 -> PPi + AMP + Iso-C14:0 CoA in the cytosol. fatty-acid--CoA ligase (Iso-C14:0) (EC 6.2.1.3), encoded by NZ_CP042582_1_3287269_3285674.
- ATP + CoA + fa4 -> PPi + AMP + Anteiso-C15:0 CoA in the cytosol. fatty-acid--CoA ligase (anteiso-C15:0) (EC 6.2.1.3), encoded by NZ_CP042582_1_3287269_3285674.
- ATP + CoA + fa3 -> PPi + AMP + Iso-C15:0 CoA in the cytosol. fatty-acid--CoA ligase (Iso-C15:0) (EC 6.2.1.3), encoded by NZ_CP042582_1_3287269_3285674.
- ATP + CoA + fa6 -> PPi + AMP + Iso-C16:0 CoA in the cytosol. fatty-acid--CoA ligase (Iso-C16:0) (EC 6.2.1.3), encoded by NZ_CP042582_1_3287269_3285674.
- ATP + CoA + fa11 -> PPi + AMP + Iso-C17:0 CoA in the cytosol. fatty-acid--CoA ligase (Iso-C17:0) (EC 6.2.1.3), encoded by NZ_CP042582_1_3287269_3285674.
- H2O + Icosanoyl-CoA -> 2 H+ + CoA + Arachidic acid in the cytosol. Icosanoyl-CoA hydrolase (EC 3.1.2.2), no gene assigned. KEGG R08175; MetaNetX MNXR111749.
- H2O + Oleoyl-CoA -> H+ + CoA + Oleate in the cytosol. Oleoyl-CoA hydrolase (EC 3.1.2.2), no gene assigned. KEGG R08176; MetaNetX MNXR111750.
- ATP + CoA + Oleate -> PPi + H+ + AMP + cis-octadec-9-enoyl-coa in the cytosol. acyl coa transferase (c18:1(c9)) (EC 6.2.1.3), encoded by NZ_CP042582_1_3287269_3285674. MetaNetX MNXR122919.
- H2O + Linoleoyl-CoA -> 2 H+ + CoA + Linoleate in the cytosol. Linoleoyl-CoA hydrolase (EC 3.1.2.2), no gene assigned. KEGG R08177; MetaNetX MNXR99136.
- H2O + alpha-Linolenoyl-CoA -> 2 H+ + CoA + Linolenate in the cytosol. rxn11713 (EC 3.1.2.2), no gene assigned. KEGG R08178; MetaNetX MNXR99138.
- H2O + (5Z,8Z,11Z,14Z,17Z)-Icosapentaenoyl-CoA -> 2 H+ + CoA + Eicosapentaenoic acid in the cytosol. rxn11714 (EC 3.1.2.2), no gene assigned. KEGG R08179; MetaNetX MNXR111751.
- H2O + (4Z,7Z,10Z,13Z,16Z,19Z)-Docosahexaenoyl-CoA -> 2 H+ + CoA + Docosahexaenoic acid in the cytosol. rxn11715 (EC 3.1.2.2), no gene assigned. KEGG R08180; MetaNetX MNXR111752.
- H2O + gamma-Linolenoyl-CoA -> 2 H+ + CoA + Gamolenic acid in the cytosol. rxn11716 (EC 3.1.2.2), no gene assigned. KEGG R08181; MetaNetX MNXR111753.
- H2O + 8,11,14-Icosatrienoyl-CoA -> 2 H+ + CoA + 8,11,14-Icosatrienoate in the cytosol. rxn11717 (EC 3.1.2.2), no gene assigned. KEGG R08182; MetaNetX MNXR111754.
- H2O + Arachidonyl-CoA -> 2 H+ + CoA + Arachidonate in the cytosol. rxn11718 (EC 3.1.2.2), no gene assigned. KEGG R08183; MetaNetX MNXR111755.